Pathway: Folate transport and metabolism - Leptidea sinapis (Wood White)
KEGG pathway lsin04981
Organism: Leptidea sinapis (Wood White) (Eukaryotes > Animals > Insects > Lepidoptera)
The steps and any description are KEGG's general ones. This genome's genes are matched to them by orthology.
Class: Organismal Systems > Digestive system

Genes
* 126976873: proton-coupled folate transporter-like isoform X1 [K14613]
* 126976874: proton-coupled folate transporter-like [K14613]
* Mthfs (126972118): 5-formyltetrahydrofolate cyclo-ligase [K01934; EC 6.3.3.2]
* pug (126972530): C-1-tetrahydrofolate synthase, cytoplasmic isoform X1 [K00288; EC 1.5.1.5, 3.5.4.9, 6.3.4.3]
* MRP (126971544): multidrug resistance-associated protein 1 isoform X1 [K05665; EC 7.6.2.3]
* Fpgs1 (126964519): folylpolyglutamate synthase, mitochondrial isoform X1 [K01930; EC 6.3.2.17]
* Dhfr (126975395): dihydrofolate reductase-like [K00287; EC 1.5.1.3]
* 126978730: dihydrofolate reductase-like [K00287; EC 1.5.1.3]
* Shmt (126979216): serine hydroxymethyltransferase isoform X1 [K00600; EC 2.1.2.1]
* Tyms (126970468): thymidylate synthase [K00560; EC 2.1.1.45]
* 126965434: probable multidrug resistance-associated protein lethal(2)03659 [K05673]
* 126966051: ATP-binding cassette subfamily C member 4-like isoform X1 [K05673]
* 126971147: ATP-binding cassette sub-family C member 4-like [K05673]
* 126971195: ATP-binding cassette sub-family C member 4-like [K05673]
* 126971329: ATP-binding cassette subfamily C member 4-like isoform X1 [K05673]
* 126971331: ATP-binding cassette subfamily C member 4-like isoform X1 [K05673]
* 126972835: homocysteine S-methyltransferase-like isoform X1 [K00547; EC 2.1.1.10]
* 126977992: uncharacterized protein LOC126977992 [K00547; EC 2.1.1.10]
